UDP-D-glucuronate biosynthesis (from myo-inositol)

Organism: Citrus clementina
Source: Plant Reactome R-CCL-1119431

Inferred computationally, by protein orthology, from the curated rice pathway; names of forms and residue numbers follow that pathway's proteins.

Part of: Carbohydrate metabolism

Steps in order:

Step 1. Myo-inositol oxygenase
Inputs: O2 + Ins
Outputs: H2O + GlcA
Location: cytosol
Enzyme or catalyst: Homologues of inositol oxygenase (LOC_OS06G36560.1), inositol oxygenase activity (EC 1.13.99.1)
Where:
  Ins = myo-inositol
  GlcA = D-glucuronate
  Homologues of inositol oxygenase (LOC_OS06G36560.1) = any of LOC18056154, LOC18032986, LOC18035822
Next: step 2

Step 2. Glucuronokinase
Inputs: GlcA + ATP
Outputs: alpha-D-glucuronate 1-phosphate + ADP
Location: cytosol
Enzyme or catalyst: LOC18051200, glucuronokinase activity (EC 2.7.1.43)
Where:
  alpha-D-glucuronate 1-phosphate = D-glucuronate 1-phosphate
Next: step 3

Step 3. Glucuronate-1-phosphate uridylyltransferase
Inputs: alpha-D-glucuronate 1-phosphate + UTP
Outputs: UDP-GlcA + PPi
Location: cytosol
Enzyme or catalyst: LOC18041433, glucuronate-1-phosphate uridylyltransferase activity (EC 2.7.7.44)
Where:
  UDP-GlcA = UDP-alpha-D-glucuronate(3-)

Participating genes (5): LOC18032986, LOC18035822, LOC18041433, LOC18051200, LOC18056154